One subsystem of Gut microbiome atlas model msp_0899, a genome-scale metabolic model of unclassified Clostridiales 4 (metagenomic species pangenome msp_0899): 5 reactions.
The model file names no subsystems; reactions are grouped by the subsystem or pathway that their identifiers have in BiGG, VMH, KEGG or MetaCyc, so a group may be only a fragment of its pathway.

1. 3'-Phospho-5'-adenylyl sulfate 3'(2')-phosphohydrolase, EC 3.1.3.7
   H2O + 3-phosphoadenylylsulfate -> Phosphate + H+ + APS  (cytosol)

2. Sulfur:oxygen oxidoreductase, EC 1.13.11.18
   H2O + O2 + S -> H+ + Sulfite  (cytosol)

3. Sulfite:oxygen oxidoreductase, EC 1.8.3.1
   H2O + O2 + Sulfite -> H2O2 + Sulfate + H+  (cytosol)

4. hydrogen-sulfide:NADP+ oxidoreductase, EC 1.8.1.2, 1.8.2.2
   3 NADPH + 4 H+ + Sulfite -> 3 H2O + 3 NADP + H2S  (cytosol)

5. adenosine 3',5'-bisphosphate,sulfite:oxidized-thioredoxin oxidoreductase, EC 1.8.4.8
   3-phosphoadenylylsulfate + trdrd -> Adenosine 3-5-bisphosphate + Sulfite + trdox  (cytosol)

Subsystem: Sulfur metabolism